Protein translocation > nucleus > nucleocytoplasmic transport > nuclear pore complex (NPC) > transmembrane ring > nucleoporin (NDC1)
Solanum tuberosum, MapMan bin assignment (PLAZA 5.0)

Identifier: 23.5.1.1.4.2
Parent bin: Protein translocation > nucleus > nucleocytoplasmic transport > nuclear pore complex (NPC) > transmembrane ring

Genes assigned to this bin (1):
- PGSC0003DMG400025630
